EMBL GEMs Marinobacter hydrocarbonoclasticus ATCC 49840: Vitamins and Cofactor Biosynthesis
Organism: Marinobacter hydrocarbonoclasticus ATCC 49840
5 reactions and 3 genes.
The model file names no subsystems; reactions are grouped by the subsystem or pathway that their identifiers have in BiGG, VMH, KEGG or MetaCyc, so a group may be only a fragment of its pathway.

- CoA + H2O => 2 H+ + Pantetheine 4'-phosphate + Adenosine 3',5'-bisphosphate in the cytosol. Acyl Carrier Protein Synthase (EC 3.6.1.-), encoded by MARHY_RS11435 [WP_011785940_1].
- 4-Amino-5-hydroxymethyl-2-methylpyrimidine + CTP => 4-Amino-2-methyl-5-phosphomethylpyrimidine + CDP + H+ in the cytosol. Hydroxymethylpyrimidine kinase (CTP), encoded by thiE [WP_014420465_1].
- 4-Amino-5-hydroxymethyl-2-methylpyrimidine + UTP => 4-Amino-2-methyl-5-phosphomethylpyrimidine + H+ + UDP in the cytosol. Hydroxymethylpyrimidine kinase (UTP), encoded by thiE [WP_014420465_1].
- 4-Amino-5-hydroxymethyl-2-methylpyrimidine + GTP => 4-Amino-2-methyl-5-phosphomethylpyrimidine + GDP + H+ in the cytosol. Hydroxymethylpyrimidine kinase (GTP), encoded by thiE [WP_014420465_1].
- D-4'-Phosphopantothenate + CTP + L-Cysteine => N-((R)-4-Phosphopantothenoyl)-L-cysteine + CDP + H+ + Phosphate in the cytosol. Phosphopantothenate-cysteine ligase (EC 6.3.2.5), encoded by coaBC [WP_041655129_1].